# Phenylalanine metabolism - Litchfieldia suaedae
KEGG pathway csua00360
Organism: Litchfieldia suaedae (Prokaryotes > Bacteria > Bacilli > Litchfieldia)
Projected from a reference pathway through KEGG orthologs, so not all of it need apply to this organism.
Class: Metabolism > Amino acid metabolism

## Reactions
  4-Hydroxy-2-oxopentanoate => Acetaldehyde. Acetaldehyde + Pyruvate <=> 4-Hydroxy-2-oxopentanoate (R00750, EC 4.1.3.39). Catalysed by 4-hydroxy 2-oxovalerate aldolase: IM538_16895.
  Phenylacetyl-CoA => 2-(1,2-Epoxy-1,2-dihydrophenyl)acetyl-CoA. Phenylacetyl-CoA + Oxygen + NADPH + H+ <=> 2-(1,2-Epoxy-1,2-dihydrophenyl)acetyl-CoA + H2O + NADP+ (R09838, EC 1.14.13.149). Catalysed by ring-1,2-phenylacetyl-CoA epoxidase subunit PaaA: paaG (IM538_12590); ring-1,2-phenylacetyl-CoA epoxidase subunit PaaB: paaH (IM538_12585); ring-1,2-phenylacetyl-CoA epoxidase subunit PaaC: paaC (IM538_12580); ring-1,2-phenylacetyl-CoA epoxidase subunit PaaD: paaJ (IM538_12575).
  2-(1,2-Epoxy-1,2-dihydrophenyl)acetyl-CoA <=> 2-Oxepin-2(3H)-ylideneacetyl-CoA (R09837, EC 5.3.3.18). Catalysed by 2-(1,2-epoxy-1,2-dihydrophenyl)acetyl-CoA isomerase: IM538_12560.
  3-Oxo-5,6-dehydrosuberyl-CoA => 5-Carboxy-2-pentenoyl-CoA. 3-Oxo-5,6-dehydrosuberyl-CoA + CoA <=> 5-Carboxy-2-pentenoyl-CoA + Acetyl-CoA (R09839, EC 2.3.1.223). Catalysed by 2-(1,2-epoxy-1,2-dihydrophenyl)acetyl-CoA isomerase: IM538_12560.
  5-Carboxy-2-pentenoyl-CoA => (3S)-3-Hydroxyadipyl-CoA. 5-Carboxy-2-pentenoyl-CoA + H2O <=> (3S)-3-Hydroxyadipyl-CoA (R06942, EC 4.2.1.17). Catalysed by enoyl-CoA hydratase: IM538_12565.
  (3S)-3-Hydroxyadipyl-CoA => 3-Oxoadipyl-CoA. (3S)-3-Hydroxyadipyl-CoA + NAD+ <=> 3-Oxoadipyl-CoA + NADH + H+ (R06941, EC 1.1.1.157). Catalysed by 3-hydroxybutyryl-CoA dehydrogenase: IM538_04450, IM538_12550, IM538_22770, IM538_22935.
  Phenylpyruvate <=> L-Phenylalanine. L-Phenylalanine + 2-Oxoglutarate <=> Phenylpyruvate + L-Glutamate (R00694, EC 2.6.1.1, 2.6.1.9). Catalysed by aspartate aminotransferase: IM538_15575; histidinol-phosphate aminotransferase: IM538_12480, IM538_15710.
  Phenylpyruvate => 2-Hydroxyphenylacetate. Phenylpyruvate + Oxygen <=> 2-Hydroxyphenylacetate + CO2 (R01372, EC 1.13.11.27). Catalysed by 4-hydroxyphenylpyruvate dioxygenase: hppD (IM538_12485).
  D-Phenylalanine <=> Phenylpyruvate. D-Phenylalanine + 2-Oxoglutarate <=> Phenylpyruvate + D-Glutamate (R01582, EC 2.6.1.21). Catalysed by D-alanine transaminase: dat (IM538_14910).
  L-Phenylalanine <=> Phenylpyruvate. L-Phenylalanine + H2O + NAD+ <=> Phenylpyruvate + Ammonia + NADH + H+ (R00688, EC 1.4.1.20). Catalysed by phenylalanine dehydrogenase: IM538_12510.
  2-Phenylacetamide => Phenylacetic acid. 2-Phenylacetamide + H2O <=> Phenylacetic acid + Ammonia (R02540, EC 3.5.1.4). Catalysed by amidase: IM538_08740, IM538_12620, IM538_19525, IM538_22015.
  L-Phenylalanine => 2-Phenylacetamide. L-Phenylalanine + Oxygen <=> 2-Phenylacetamide + CO2 (R00698, EC 1.11.1.21). Catalysed by catalase-peroxidase: katG (IM538_14590).
